A KEGG organism pathway
Organism: Fulvia fulva (Eukaryotes > Fungi > Ascomycetes > Dothideomycetes)
Projected from a reference pathway through KEGG orthologs, so not all of it need apply to this organism.

Reaction sequence 1
1. trans,trans-Farnesyl diphosphate => Presqualene diphosphate. 2 trans,trans-Farnesyl diphosphate <=> Diphosphate + Presqualene diphosphate (R00702, EC 2.5.1.21). Catalysed by farnesyl-diphosphate farnesyltransferase: CLAFUR5_02085.
2. Presqualene diphosphate => Squalene. Presqualene diphosphate + NADPH + H+ <=> Diphosphate + Squalene + NADP+ (R02872, EC 2.5.1.21). Catalysed by farnesyl-diphosphate farnesyltransferase: CLAFUR5_02085.
3. Squalene => (S)-2,3-Epoxysqualene. Squalene + Oxygen + [Reduced NADPH---hemoprotein reductase] <=> (S)-2,3-Epoxysqualene + [Oxidized NADPH---hemoprotein reductase] + H2O (R02874, EC 1.14.14.17). Catalysed by squalene monooxygenase: CLAFUR5_06476.
4. (S)-2,3-Epoxysqualene <=> Lanosterol (R03199, EC 5.4.99.7). Catalysed by lanosterol synthase: CLAFUR5_07287.
5. Lanosterol => 4,4-Dimethyl-5alpha-cholesta-8,14,24-trien-3beta-ol. Lanosterol + 3 [Reduced NADPH---hemoprotein reductase] + 3 Oxygen <=> 4,4-Dimethyl-5alpha-cholesta-8,14,24-trien-3beta-ol + Formate + 3 [Oxidized NADPH---hemoprotein reductase] + 4 H2O (R05640, EC 1.14.14.154). Catalysed by sterol 14alpha-demethylase: CLAFUR5_12471.
6. 4,4-Dimethyl-5alpha-cholesta-8,14,24-trien-3beta-ol => 14-Demethyllanosterol. 14-Demethyllanosterol + NADP+ <=> 4,4-Dimethyl-5alpha-cholesta-8,14,24-trien-3beta-ol + NADPH + H+ (R05639, EC 1.3.1.70). Catalysed by Delta14-sterol reductase: CLAFUR5_01573.
7. 14-Demethyllanosterol => 4alpha-Methylzymosterol-4-carboxylate. 14-Demethyllanosterol + 6 Ferrocytochrome b5 + 3 Oxygen + 6 H+ <=> 4alpha-Methylzymosterol-4-carboxylate + 6 Ferricytochrome b5 + 4 H2O (R07509, EC 1.14.18.9). Catalysed by methylsterol monooxygenase: CLAFUR5_09841.
8. 4alpha-Methylzymosterol-4-carboxylate => 3-Keto-4-methylzymosterol. 4alpha-Methylzymosterol-4-carboxylate + NADP+ <=> 3-Keto-4-methylzymosterol + NADPH + H+ + CO2 (R07494, EC 1.1.1.170). Catalysed by sterol-4alpha-carboxylate 3-dehydrogenase (decarboxylating): CLAFUR5_01747.
9. 3-Keto-4-methylzymosterol => 4alpha-Methylzymosterol. 3-Keto-4-methylzymosterol + NADPH + H+ <=> 4alpha-Methylzymosterol + NADP+ (R07495, EC 1.1.1.270). Catalysed by 3-keto steroid reductase: CLAFUR5_04846, CLAFUR5_06261.
10. 4alpha-Methylzymosterol => 4alpha-Carboxy-5alpha-cholesta-8,24-dien-3beta-ol. 4alpha-Methylzymosterol + 6 Ferrocytochrome b5 + 3 Oxygen + 6 H+ <=> 4alpha-Carboxy-5alpha-cholesta-8,24-dien-3beta-ol + 6 Ferricytochrome b5 + 4 H2O (R12403, EC 1.14.18.9). Catalysed by methylsterol monooxygenase: CLAFUR5_09841.
11. 4alpha-Carboxy-5alpha-cholesta-8,24-dien-3beta-ol => Zymosterone. 4alpha-Carboxy-5alpha-cholesta-8,24-dien-3beta-ol + NADP+ <=> Zymosterone + NADPH + H+ + CO2 (R12404, EC 1.1.1.170). Catalysed by sterol-4alpha-carboxylate 3-dehydrogenase (decarboxylating): CLAFUR5_01747.
12. Zymosterone => Zymosterol. Zymosterone + NADPH + H+ <=> Zymosterol + NADP+ (R12405, EC 1.1.1.270). Catalysed by 3-keto steroid reductase: CLAFUR5_04846, CLAFUR5_06261.
13. Zymosterol => Fecosterol. S-Adenosyl-L-methionine + Zymosterol <=> S-Adenosyl-L-homocysteine + Fecosterol (R04427, EC 2.1.1.41). Catalysed by sterol 24-C-methyltransferase: CLAFUR5_09835, CLAFUR5_00943.
14. Fecosterol <=> Episterol (R07497). Catalysed by C-8 sterol isomerase: CLAFUR5_10290.
15. Episterol => 5-Dehydroepisterol. Episterol + 2 Ferrocytochrome b5 + Oxygen + 2 H+ <=> 5-Dehydroepisterol + 2 Ferricytochrome b5 + 2 H2O (R07491, EC 1.14.19.20). Catalysed by Delta7-sterol 5-desaturase: CLAFUR5_07160.
16. 5-Dehydroepisterol => Ergosta-5,7,22,24(28)-tetraen-3beta-ol. 5-Dehydroepisterol + NADPH + H+ + Oxygen <=> Ergosta-5,7,22,24(28)-tetraen-3beta-ol + NADP+ + 2 H2O (R07506, EC 1.14.19.41). Catalysed by sterol 22-desaturase: CLAFUR5_02386.
17. Ergosta-5,7,22,24(28)-tetraen-3beta-ol => Ergosterol. Ergosterol + NADP+ <=> Ergosta-5,7,22,24(28)-tetraen-3beta-ol + NADPH + H+ (R05641, EC 1.3.1.71). Catalysed by Delta24(24(1))-sterol reductase: CLAFUR5_14230.
18. Ergosterol => Vitamin D2. Ergosterol + hn <=> Vitamin D2 (R03677). Non-enzymatic.

Reaction sequence 2 (genes listed for only part of it)
1. trans,trans-Farnesyl diphosphate => Presqualene diphosphate. Reaction R00702 (CLAFUR5_02085), as in step 1 of reaction sequence 1.
2. Presqualene diphosphate => Squalene. Reaction R02872 (CLAFUR5_02085), as in step 2 of reaction sequence 1.
3. Squalene => (S)-2,3-Epoxysqualene. Reaction R02874 (CLAFUR5_06476), as in step 3 of reaction sequence 1.
4. (S)-2,3-Epoxysqualene => Lanosterol. Reaction R03199 (CLAFUR5_07287), as in step 4 of reaction sequence 1.
5. Lanosterol => 4,4-Dimethyl-5alpha-cholesta-8,14,24-trien-3beta-ol. Reaction R05640 (CLAFUR5_12471), as in step 5 of reaction sequence 1.
6. 4,4-Dimethyl-5alpha-cholesta-8,14,24-trien-3beta-ol => 14-Demethyllanosterol. Reaction R05639 (CLAFUR5_01573), as in step 6 of reaction sequence 1.
7. 14-Demethyllanosterol => 4alpha-Methylzymosterol-4-carboxylate. Reaction R07509 (CLAFUR5_09841), as in step 7 of reaction sequence 1.
8. 4alpha-Methylzymosterol-4-carboxylate => 3-Keto-4-methylzymosterol. Reaction R07494 (CLAFUR5_01747), as in step 8 of reaction sequence 1.
9. 3-Keto-4-methylzymosterol => 4alpha-Methylzymosterol. Reaction R07495 (CLAFUR5_04846, CLAFUR5_06261), as in step 9 of reaction sequence 1.
10. 4alpha-Methylzymosterol => 4alpha-Carboxy-5alpha-cholesta-8,24-dien-3beta-ol. Reaction R12403 (CLAFUR5_09841), as in step 10 of reaction sequence 1.
11. 4alpha-Carboxy-5alpha-cholesta-8,24-dien-3beta-ol => Zymosterone. Reaction R12404 (CLAFUR5_01747), as in step 11 of reaction sequence 1.
12. Zymosterone => Zymosterol. Reaction R12405 (CLAFUR5_04846, CLAFUR5_06261), as in step 12 of reaction sequence 1.
13. Zymosterol <=> 5alpha-Cholest-8-en-3beta-ol. Reaction R07498. No gene is listed for this step.
14. 5alpha-Cholest-8-en-3beta-ol => Lathosterol. Lathosterol <=> 5alpha-Cholest-8-en-3beta-ol (R03353, EC 5.3.3.5). Catalysed by cholestenol Delta-isomerase: CLAFUR5_03219.
15. Lathosterol => 7-Dehydrocholesterol. Lathosterol + 2 Ferrocytochrome b5 + Oxygen + 2 H+ <=> 7-Dehydrocholesterol + 2 Ferricytochrome b5 + 2 H2O (R07215, EC 1.14.19.20). Catalysed by Delta7-sterol 5-desaturase: CLAFUR5_07160.
16. 7-Dehydrocholesterol => Cholesterol. Cholesterol + NAD+ <=> 7-Dehydrocholesterol + NADH + H+ (R01451, EC 1.3.1.21). Catalysed by 7-dehydrocholesterol reductase: CLAFUR5_03217, CLAFUR5_09494. Alternatively: Cholesterol + NADP+ <=> 7-Dehydrocholesterol + NADPH + H+ (R01456, EC 1.3.1.21). Catalysed by 7-dehydrocholesterol reductase: CLAFUR5_03217, CLAFUR5_09494.

Further reactions
* Cycloartenol => 24-Methylidenecycloartanol. Cycloartenol + S-Adenosyl-L-methionine <=> 24-Methylidenecycloartanol + S-Adenosyl-L-homocysteine (R07481, EC 2.1.1.41). Catalysed by sterol 24-C-methyltransferase: CLAFUR5_09835, CLAFUR5_00943.
* Obtusifoliol => 4alpha-Methyl-5alpha-ergosta-8,14,24(28)-trien-3beta-ol. Obtusifoliol + 3 [Reduced NADPH---hemoprotein reductase] + 3 Oxygen <=> 4alpha-Methyl-5alpha-ergosta-8,14,24(28)-trien-3beta-ol + Formate + 3 [Oxidized NADPH---hemoprotein reductase] + 4 H2O (R05731, EC 1.14.14.154). Catalysed by sterol 14alpha-demethylase: CLAFUR5_12471.
* 4alpha-Methyl-5alpha-ergosta-8,14,24(28)-trien-3beta-ol => 4alpha-Methylfecosterol. 4alpha-Methyl-5alpha-ergosta-8,14,24(28)-trien-3beta-ol + NADPH + H+ <=> 4alpha-Methylfecosterol + NADP+ (R07483, EC 1.3.1.70). Catalysed by Delta14-sterol reductase: CLAFUR5_01573.
* 4alpha-Methylfecosterol <=> 24-Methylenelophenol (R07484, EC 5.3.3.5). Catalysed by cholestenol Delta-isomerase: CLAFUR5_03219.
* Delta7-Avenasterol => 5-Dehydroavenasterol. Delta7-Avenasterol + 2 Ferrocytochrome b5 + Oxygen + 2 H+ <=> 5-Dehydroavenasterol + 2 Ferricytochrome b5 + 2 H2O (R07486, EC 1.14.19.20). Catalysed by Delta7-sterol 5-desaturase: CLAFUR5_07160.
* 5-Dehydroavenasterol <=> Isofucosterol (R07487, EC 1.3.1.21). Catalysed by 7-dehydrocholesterol reductase: CLAFUR5_03217, CLAFUR5_09494.
* 5-Dehydroepisterol <=> 24-Methylenecholesterol (R07492, EC 1.3.1.21). Catalysed by 7-dehydrocholesterol reductase: CLAFUR5_03217, CLAFUR5_09494.
* Episterol => 5,7,24(28)-Ergostatrienol. Episterol + 2 Ferrocytochrome b5 + Oxygen + 2 H+ <=> 5,7,24(28)-Ergostatrienol + 2 Ferricytochrome b5 + 2 H2O (R07505). Catalysed by Delta7-sterol 5-desaturase: CLAFUR5_07160.
* Lanosterol => 4,4-Dimethyl-5alpha-cholesta-8,14,24-trien-3beta-ol. Lanosterol + 6 Reduced ferredoxin + 6 H+ + 3 Oxygen <=> 4,4-Dimethyl-5alpha-cholesta-8,14,24-trien-3beta-ol + Formate + 6 Oxidized ferredoxin + 4 H2O (R12323, EC 1.14.15.36). Catalysed by sterol 14alpha-demethylase: CLAFUR5_12471.
* Zymosterol <=> 5alpha-Cholesta-7,24-dien-3beta-ol (R04804, EC 5.3.3.5). Catalysed by cholestenol Delta-isomerase: CLAFUR5_03219.
* Cholesterol <=> Cholesterol ester. Acyl-CoA + Cholesterol <=> CoA + Cholesterol ester (R01461, EC 2.3.1.26). Catalysed by sterol O-acyltransferase: CLAFUR5_08804, CLAFUR5_01809.
* Cholesterol ester => Cholesterol. Cholesterol ester + H2O <=> Cholesterol + Fatty acid (R01462, EC 3.1.1.13). Catalysed by lysosomal acid lipase/cholesteryl ester hydrolase: CLAFUR5_05393; TAG lipase / steryl ester hydrolase / phospholipase A2 / LPA acyltransferase: CLAFUR5_01583.

Name of this pathway: Steroid biosynthesis - Fulvia fulva
KEGG pathway ffu00100
Class: Metabolism > Lipid metabolism

Modules complete in this genome
* Ergocalciferol biosynthesis, FPP => ergosterol/ergocalciferol (M00102)
